Organism: Sphingopyxis indica. Proteins placed by automatic annotation (unreviewed entries).

Sub-pathway: L-seryl-tRNA(Sec) from L-serine and tRNA(Sec)
Step 1 of 1: serine--tRNA ligase (EC 6.1.1.11). Genes: serS (SAMN06295955_105146, A0A239HGV1)
  tRNA(Ser) + L-serine + ATP = L-seryl-tRNA(Ser) + AMP + diphosphate + H(+) [RHEA:12292]
  tRNA(Sec) + L-serine + ATP = L-seryl-tRNA(Sec) + AMP + diphosphate + H(+) [RHEA:42580]

Pathway: selenocysteinyl-tRNA(Sec) biosynthesis (aminoacyl-trna biosynthesis) in Sphingopyxis indica.
